A KEGG organism pathway
Organism: Trachypithecus francoisi (Francois's langur) (Eukaryotes > Animals > Mammals > Primates)
Projected from a reference pathway through KEGG orthologs, so not all of it need apply to this organism.

Reaction sequence 1
(1) L-Tryptophan => L-Formylkynurenine. L-Tryptophan + Oxygen <=> L-Formylkynurenine (R00678, EC 1.13.11.11, 1.13.11.52). Catalysed by tryptophan 2,3-dioxygenase: TDO2 (117086070); indoleamine 2,3-dioxygenase: IDO1 (117095206), IDO2 (117095225).
(2) L-Formylkynurenine => L-Kynurenine. L-Formylkynurenine + H2O <=> Formate + L-Kynurenine (R01959, EC 3.5.1.9). Catalysed by arylformamidase: AFMID (117066764).
(3) L-Kynurenine => 3-Hydroxy-L-kynurenine. L-Kynurenine + Oxygen + NADPH + H+ <=> 3-Hydroxy-L-kynurenine + NADP+ + H2O (R01960, EC 1.14.13.9). Catalysed by kynurenine 3-monooxygenase: KMO (117076521).
(4) 3-Hydroxy-L-kynurenine => 3-Hydroxyanthranilate. 3-Hydroxy-L-kynurenine + H2O <=> 3-Hydroxyanthranilate + L-Alanine (R02668, EC 3.7.1.3). Catalysed by kynureninase: KYNU (117095050).
(5) 3-Hydroxyanthranilate => 2-Amino-3-carboxymuconate semialdehyde. 3-Hydroxyanthranilate + Oxygen <=> 2-Amino-3-carboxymuconate semialdehyde (R02665, EC 1.13.11.6). Catalysed by 3-hydroxyanthranilate 3,4-dioxygenase: HAAO (117062404).
(6) 2-Amino-3-carboxymuconate semialdehyde => 2-Aminomuconate semialdehyde. 2-Amino-3-carboxymuconate semialdehyde <=> 2-Aminomuconate semialdehyde + CO2 (R04323, EC 4.1.1.45). Catalysed by aminocarboxymuconate-semialdehyde decarboxylase: ACMSD (117095086).
(7) 2-Aminomuconate semialdehyde => 2-Aminomuconate. 2-Aminomuconate semialdehyde + NAD+ + H2O <=> 2-Aminomuconate + H+ + NADH (R03889, EC 1.2.1.32). Catalysed by aminomuconate-semialdehyde dehydrogenase: ALDH8A1 (117097495).

Reaction sequence 2
(1) L-Tryptophan => 5-Hydroxy-L-tryptophan. Tetrahydrobiopterin + L-Tryptophan + Oxygen <=> 5-Hydroxy-L-tryptophan + Dihydrobiopterin + H2O (R01814, EC 1.14.16.4). Catalysed by tryptophan 5-monooxygenase: TPH1 (117081781), TPH2 (117089733).
(2) 5-Hydroxy-L-tryptophan => Serotonin. 5-Hydroxy-L-tryptophan <=> Serotonin + CO2 (R02701, EC 4.1.1.28). Catalysed by aromatic-L-amino-acid/L-tryptophan decarboxylase: DDC (117073448).
(3) Serotonin => N-Acetylserotonin. Acetyl-CoA + Serotonin <=> CoA + N-Acetylserotonin (R02911, EC 2.3.1.87). Catalysed by arylalkylamine N-acetyltransferase: AANAT (117066724).
(4) N-Acetylserotonin => Melatonin. S-Adenosyl-L-methionine + N-Acetylserotonin <=> S-Adenosyl-L-homocysteine + Melatonin (R03130, EC 2.1.1.4). Catalysed by acetylserotonin O-methyltransferase: ASMT (117076215).

Further reactions
  L-Tryptophan => Tryptamine. L-Tryptophan <=> Tryptamine + CO2 (R00685, EC 4.1.1.105, 4.1.1.28). Catalysed by aromatic-L-amino-acid/L-tryptophan decarboxylase: DDC.
  3-Hydroxyanthranilate => Cinnavalininate. 2 3-Hydroxyanthranilate + 4 Oxygen <=> Cinnavalininate + 2 Superoxide + 2 Hydrogen peroxide + 2 H+ (R02670, EC 1.11.1.6). Catalysed by catalase: CAT (117081787).
  Indole-3-acetaldehyde => Indole-3-acetate. Indole-3-acetaldehyde + NAD+ + H2O <=> Indole-3-acetate + NADH + H+ (R02678, EC 1.2.1.3). Catalysed by aldehyde dehydrogenase (NAD+): ALDH3A2 (117070760), ALDH2 (117089390), ALDH16A1 (117091571), ALDH1B1 (117098960); aldehyde dehydrogenase family 9 member A1: ALDH9A1 (117074300); aldehyde dehydrogenase family 7 member A1: ALDH7A1 (117065947), 117083919.
  L-Tryptophan => Indolepyruvate. L-Tryptophan + H2O + Oxygen <=> Indolepyruvate + Ammonia + Hydrogen peroxide (R00677, EC 1.4.3.2). Catalysed by L-amino-acid oxidase: IL4I1 (117091607).
  L-Formylkynurenine => Formylanthranilate. L-Formylkynurenine + H2O <=> Formylanthranilate + L-Alanine (R03936, EC 3.7.1.3). Catalysed by kynureninase: KYNU.
  Formylanthranilate => Anthranilate. Formylanthranilate + H2O <=> Formate + Anthranilate (R00988, EC 3.5.1.9). Catalysed by arylformamidase: AFMID.
  L-Kynurenine => Anthranilate. L-Kynurenine + H2O <=> Anthranilate + L-Alanine (R00987, EC 3.7.1.3). Catalysed by kynureninase: KYNU.
  L-Kynurenine => 4-(2-Aminophenyl)-2,4-dioxobutanoate. L-Kynurenine + 2-Oxoglutarate <=> 4-(2-Aminophenyl)-2,4-dioxobutanoate + L-Glutamate (R01956, EC 2.6.1.7). Catalysed by kynurenine---oxoglutarate transaminase / cysteine-S-conjugate beta-lyase / glutamine---phenylpyruvate transaminase: KYAT1 (117072758), KYAT3 (117092220); kynurenine/2-aminoadipate aminotransferase: AADAT (117086121).
  3-Hydroxy-L-kynurenine => 4-(2-Amino-3-hydroxyphenyl)-2,4-dioxobutanoate. 3-Hydroxy-L-kynurenine + 2-Oxoglutarate <=> 4-(2-Amino-3-hydroxyphenyl)-2,4-dioxobutanoate + L-Glutamate (R04171, EC 2.6.1.7). Catalysed by kynurenine---oxoglutarate transaminase / cysteine-S-conjugate beta-lyase / glutamine---phenylpyruvate transaminase: KYAT1, KYAT3; kynurenine/2-aminoadipate aminotransferase: AADAT.
  3-Hydroxykynurenamine => 4,8-Dihydroxyquinoline. 3-Hydroxykynurenamine + Oxygen <=> 4,8-Dihydroxyquinoline + Ammonia + Hydrogen peroxide (R04907, EC 1.4.3.4). Catalysed by monoamine oxidase: MAOA (117077302), MAOB (117077522).
  2-Oxoadipate => Glutaryl-CoA. 2-Oxoadipate + CoA + NAD+ <=> Glutaryl-CoA + CO2 + NADH + H+ (R01933, EC 1.2.1.-). Catalysed by dihydrolipoyl dehydrogenase: DLD (117073372); 2-oxoglutarate dehydrogenase E2 component (dihydrolipoamide succinyltransferase): DLST (117069327); 2-oxoadipate dehydrogenase E1 component: DHTKD1 (117082489).
  Glutaryl-CoA => Crotonoyl-CoA. Glutaryl-CoA + Electron-transferring flavoprotein <=> Crotonoyl-CoA + Reduced electron-transferring flavoprotein + CO2 (R02488, EC 1.3.8.6). Catalysed by glutaryl-CoA dehydrogenase: GCDH (117074471).
  Crotonoyl-CoA => (S)-3-Hydroxybutanoyl-CoA. (S)-3-Hydroxybutanoyl-CoA <=> Crotonoyl-CoA + H2O (R03026, EC 4.2.1.17). Catalysed by enoyl-CoA hydratase: ECHS1 (117082025); enoyl-CoA hydratase / 3-hydroxyacyl-CoA dehydrogenase / 3,2-trans-enoyl-CoA isomerase: EHHADH (117083838); enoyl-CoA hydratase / long-chain 3-hydroxyacyl-CoA dehydrogenase: HADHA (117062602).
  (S)-3-Hydroxybutanoyl-CoA => Acetoacetyl-CoA. (S)-3-Hydroxybutanoyl-CoA + NAD+ <=> Acetoacetyl-CoA + NADH + H+ (R01975, EC 1.1.1.35). Catalysed by 3-hydroxyacyl-CoA dehydrogenase: HADH (117085761); enoyl-CoA hydratase / 3-hydroxyacyl-CoA dehydrogenase / 3,2-trans-enoyl-CoA isomerase: EHHADH.
  Acetoacetyl-CoA => Acetyl-CoA. 2 Acetyl-CoA <=> CoA + Acetoacetyl-CoA (R00238, EC 2.3.1.9). Catalysed by acetyl-CoA C-acetyltransferase: 117064789, ACAT1 (117081545), ACAT2 (117096926).
  5-Hydroxy-L-tryptophan => 5-Hydroxy-N-formylkynurenine. 5-Hydroxy-L-tryptophan + Oxygen <=> 5-Hydroxy-N-formylkynurenine (R02702, EC 1.13.11.52). Catalysed by indoleamine 2,3-dioxygenase: IDO1, IDO2.
  5-Hydroxy-N-formylkynurenine => 5-Hydroxykynurenine. 5-Hydroxy-N-formylkynurenine + H2O <=> 5-Hydroxykynurenine + Formate (R04911, EC 3.5.1.9). Catalysed by arylformamidase: AFMID.
  5-Hydroxykynurenine => 5-Hydroxykynurenamine. 5-Hydroxykynurenamine + CO2 <=> 5-Hydroxykynurenine (R04909, EC 4.1.1.28). Catalysed by aromatic-L-amino-acid/L-tryptophan decarboxylase: DDC.
  5-Hydroxykynurenamine => 4,6-Dihydroxyquinoline. 5-Hydroxykynurenamine + H2O + Oxygen <=> 4,6-Dihydroxyquinoline + Ammonia + Hydrogen peroxide + H2O (R04908, EC 1.4.3.4). Catalysed by monoamine oxidase: MAOA, MAOB.
  Serotonin => 5-Hydroxyindoleacetaldehyde. Serotonin + H2O + Oxygen <=> 5-Hydroxyindoleacetaldehyde + Ammonia + Hydrogen peroxide (R02908, EC 1.4.3.4). Catalysed by monoamine oxidase: MAOA, MAOB.
  5-Hydroxyindoleacetaldehyde => 5-Hydroxyindoleacetate. 5-Hydroxyindoleacetaldehyde + NAD+ + H2O <=> 5-Hydroxyindoleacetate + H+ + NADH (R04903, EC 1.2.1.3). Catalysed by aldehyde dehydrogenase (NAD+): ALDH3A2, ALDH2, ALDH16A1, ALDH1B1; aldehyde dehydrogenase family 9 member A1: ALDH9A1; aldehyde dehydrogenase family 7 member A1: ALDH7A1, 117083919.
  5-Hydroxyindoleacetate => 5-Methoxyindoleacetate. S-Adenosyl-L-methionine + 5-Hydroxyindoleacetate <=> S-Adenosyl-L-homocysteine + 5-Methoxyindoleacetate (R04905, EC 2.1.1.4). Catalysed by acetylserotonin O-methyltransferase: ASMT.
  5-Hydroxyindoleacetaldehyde => 5-Hydroxyindoleacetate. 5-Hydroxyindoleacetaldehyde + Oxygen + H2O <=> 5-Hydroxyindoleacetate + Hydrogen peroxide (R04904, EC 1.2.3.1). Catalysed by aldehyde oxidase: 117095234, 117095238, 117095242.
  Serotonin => Formyl-5-hydroxykynurenamine. Serotonin + Oxygen <=> Formyl-5-hydroxykynurenamine (R02909, EC 1.13.11.52). Catalysed by indoleamine 2,3-dioxygenase: IDO1, IDO2.
  Melatonin => Formyl-N-acetyl-5-methoxykynurenamine. Melatonin + Oxygen <=> Formyl-N-acetyl-5-methoxykynurenamine (R03628, EC 1.13.11.52). Catalysed by indoleamine 2,3-dioxygenase: IDO1, IDO2.
  Melatonin => 6-Hydroxymelatonin. Melatonin + [Reduced NADPH---hemoprotein reductase] + Oxygen <=> 6-Hydroxymelatonin + [Oxidized NADPH---hemoprotein reductase] + H2O (R03629, EC 1.14.14.1). Catalysed by cytochrome P450 family 1 subfamily A1: 117070364; cytochrome P450 family 1 subfamily A2: 117071589; cytochrome P450 family 1 subfamily B1: 117062450.
  Tryptamine => Indole-3-acetaldehyde. Tryptamine + H2O + Oxygen <=> Indole-3-acetaldehyde + Ammonia + Hydrogen peroxide (R02173, EC 1.4.3.22, 1.4.3.4). Catalysed by monoamine oxidase: MAOA, MAOB; diamine oxidase: AOC1 (117072053).

The pathway described above: Tryptophan metabolism - Trachypithecus francoisi (Francois's langur)
KEGG pathway tfn00380
Class: Metabolism > Amino acid metabolism

Modules complete in this genome
  Melatonin biosynthesis, animals, tryptophan => serotonin => melatonin (M00037)
  Tryptophan metabolism, tryptophan => kynurenine => 2-aminomuconate (M00038)
  NAD biosynthesis, tryptophan => quinolinate => NAD (M00912)
